L-lysine biosynthesis via DAP pathway in Anoxybacillus mongoliensis

Class: Amino-acid biosynthesis. Proteins placed by automatic annotation (unreviewed entries).

Sub-pathway: (S)-tetrahydrodipicolinate from L-aspartate
Step 1 of 4: aspartate kinase (EC 2.7.2.4). Genes: HNR43_000788 (A0A7W8JD19), HNR43_002022 (A0A7W8N9N9)
  L-aspartate + ATP = 4-phospho-L-aspartate + ADP [RHEA:23776]
Step 2 of 4: aspartate-semialdehyde dehydrogenase (EC 1.2.1.11). Genes: asd (HNR43_000789, A0A7W8JD59)
  L-aspartate 4-semialdehyde + phosphate + NADP(+) = 4-phospho-L-aspartate + NADPH + H(+) [RHEA:24284]
Step 3 of 4: 4-hydroxy-tetrahydrodipicolinate synthase (EC 4.3.3.7). Genes: dapA (HNR43_000787, A0A7W8JFM7)
  L-aspartate 4-semialdehyde + pyruvate = (2S,4S)-4-hydroxy-2,3,4,5-tetrahydrodipicolinate + H2O + H(+) [RHEA:34171]
Step 4 of 4: 4-hydroxy-tetrahydrodipicolinate reductase (EC 1.17.1.8). Genes: dapB (HNR43_001801, A0A7W8JFU4)
  (S)-2,3,4,5-tetrahydrodipicolinate + NAD(+) + H2O = (2S,4S)-4-hydroxy-2,3,4,5-tetrahydrodipicolinate + NADH + H(+) [RHEA:35323]
  (S)-2,3,4,5-tetrahydrodipicolinate + NADP(+) + H2O = (2S,4S)-4-hydroxy-2,3,4,5-tetrahydrodipicolinate + NADPH + H(+) [RHEA:35331]

Sub-pathway: LL-2,6-diaminopimelate from (S)-tetrahydrodipicolinate (acetylase route)
Step 1 of 3: tetrahydrodipicolinate N-acetyltransferase (EC 2.3.1.89). Genes: dapH (HNR43_000005, A0A7W8JBN0)
  (S)-2,3,4,5-tetrahydrodipicolinate + acetyl-CoA + H2O = L-2-acetamido-6-oxoheptanedioate + CoA [RHEA:13085]
Step 3 of 3: N-acetyldiaminopimelate deacetylase (EC 3.5.1.47). Genes: HNR43_000004 (A0A7W8JBK1)
  N-acetyl-(2S,6S)-2,6-diaminopimelate + H2O = (2S,6S)-2,6-diaminopimelate + acetate [RHEA:20405]

Sub-pathway: DL-2,6-diaminopimelate from LL-2,6-diaminopimelate
Step 1 of 1: diaminopimelate epimerase (EC 5.1.1.7). Genes: dapF (HNR43_002289, A0A7W8N979)
  (2S,6S)-2,6-diaminopimelate = meso-2,6-diaminopimelate [RHEA:15393]

Sub-pathway: L-lysine from DL-2,6-diaminopimelate
Step 1 of 1: diaminopimelate decarboxylase (EC 4.1.1.20). Genes: lysA (HNR43_002725, A0A7W8JGK6)
  meso-2,6-diaminopimelate + H(+) = L-lysine + CO2 [RHEA:15101]
